# Non-homologous end-joining - Flavisolibacter tropicus
KEGG pathway fla03450
Organism: Flavisolibacter tropicus (Prokaryotes > Bacteria > Bacteroidota > Flavisolibacter)
The steps and any description are KEGG's general ones. This genome's genes are matched to them by orthology.
Class: Genetic Information Processing > Replication and repair

[Genes]
- SY85_09225: hypothetical protein [K10979]
- SY85_09220: DNA ligase [K01971; EC 6.5.1.1]
